# Enzyme classification > EC_6 ligases > EC_6.6 ligase forming nitrogen-metal bond

Organism: Ceratophyllum demersum
Source: MapMan bin assignment (PLAZA 5.0)

Genes assigned to this bin (1):
- CDE02G1568

Identifier: 50.6.6
Parent bin: Enzyme classification > EC_6 ligases
